L-lysine degradation via saccharopine pathway in Puniceicoccus vermicola

Class: Amino-acid degradation. Proteins placed by automatic annotation (unreviewed entries).

Sub-pathway: glutaryl-CoA from L-lysine
Step 6 of 6: dihydrolipoyllysine-residue succinyltransferase (EC 2.3.1.61). Genes: odhB (H5P30_17695, A0A7X1E606)
  N(6)-[(R)-dihydrolipoyl]-L-lysyl-[protein] + succinyl-CoA = N(6)-[(R)-S(8)-succinyldihydrolipoyl]-L-lysyl-[protein] + CoA [RHEA:15213]
